L-kynurenine degradation in Anas zonorhyncha

Class: Amino-acid degradation. Proteins placed by automatic annotation (unreviewed entries).

Sub-pathway: L-alanine and anthranilate from L-kynurenine
Step 1 of 1: kynureninase (EC 3.7.1.3). Genes: KYNU (A0A8B9ZV16)
  L-kynurenine + H2O = anthranilate + L-alanine + H(+) [RHEA:16813]
  3-hydroxy-L-kynurenine + H2O = 3-hydroxyanthranilate + L-alanine + H(+) [RHEA:25143]

Sub-pathway: kynurenate from L-kynurenine
Step 1 of 2: kynurenine--oxoglutarate transaminase (EC 2.6.1.7); cysteine-S-conjugate beta-lyase (EC 4.4.1.13); kynurenine--glyoxylate transaminase (EC 2.6.1.63). Genes: ENSAZOG00000002222.1 (A0A8B9U3W2)
  L-kynurenine + 2-oxoglutarate = kynurenate + L-glutamate + H2O [RHEA:65560]
  an S-substituted L-cysteine + H2O = a thiol + pyruvate + NH4(+) [RHEA:18121]
  L-kynurenine + glyoxylate = kynurenate + glycine + H2O [RHEA:65896]
  3-hydroxy-L-kynurenine + glyoxylate = xanthurenate + glycine + H2O [RHEA:65900]
